# Secondary metabolism > phenolics > flavonoid biosynthesis > polyketide/acetate pathway > hydroxyacyl-CoA dehydrogenase (HCD)

Organism: Medicago truncatula
Source: MapMan bin assignment (PLAZA 5.0)

Genes assigned to this bin (1):
- Medtr7g406860

Identifier: 9.2.2.1.2
Parent bin: Secondary metabolism > phenolics > flavonoid biosynthesis > polyketide/acetate pathway
